Purine nucleoside salvage in Nitrosomonas eutropha C91

Class: Purine metabolism. Proteins placed by automatic annotation (unreviewed entries).

Member: purine-nucleoside phosphorylase (EC 2.4.2.1). Genes: Neut_0945 (Q0AHH7)
  a purine D-ribonucleoside + phosphate = a purine nucleobase + alpha-D-ribose 1-phosphate [RHEA:19805]
